# Cytoskeleton in muscle cells - Coccidioides immitis
KEGG pathway cim04820
Organism: Coccidioides immitis (Eukaryotes > Fungi > Ascomycetes > Eurotiomycetes)
Genes are placed on KEGG's reference pathway by orthology. The organism may not use every step.
Class: Cellular Processes > Cell motility

## Genes
- CIMG06764 (CIMG_11829): myosin type II heavy chain [K10352]
- CIMG_01397: F-actin-capping protein subunit alpha [K10364]
- CIMG_04769: F-actin-capping protein subunit beta [K10365]
- CIMG_07322: enolase [K01689; EC 4.2.1.11]
- CIMG_02288: AMP deaminase [K01490; EC 3.5.4.6]
